A KEGG organism pathway
Organism: Malassezia sympodialis (Eukaryotes > Fungi > Basidiomycetes > Malasseziomycetes)
The steps and any description are KEGG's general ones. This genome's genes are matched to them by orthology.

Reaction sequence 1
(1) Palmitoyl-CoA => trans-Hexadec-2-enoyl-CoA. Palmitoyl-CoA + FAD <=> trans-Hexadec-2-enoyl-CoA + FADH2 (R01279, EC 1.3.3.6, 1.3.8.7). Catalysed by acyl-CoA oxidase: MSY001_3480; acyl-CoA dehydrogenase: MSY001_2837.
(2) trans-Hexadec-2-enoyl-CoA <=> (S)-3-Hydroxyhexadecanoyl-CoA. (S)-3-Hydroxyhexadecanoyl-CoA <=> trans-Hexadec-2-enoyl-CoA + H2O (R04738, EC 4.2.1.17). Catalysed by enoyl-CoA hydratase: MSY001_1415.
(3) (S)-3-Hydroxyhexadecanoyl-CoA <=> 3-Oxopalmitoyl-CoA. (S)-3-Hydroxyhexadecanoyl-CoA + NAD+ <=> 3-Oxopalmitoyl-CoA + NADH + H+ (R04737, EC 1.1.1.35). Catalysed by 3-hydroxyacyl-CoA dehydrogenase: MSY001_0418.
(4) 3-Oxopalmitoyl-CoA <=> Tetradecanoyl-CoA + Acetyl-CoA. Tetradecanoyl-CoA + Acetyl-CoA <=> CoA + 3-Oxopalmitoyl-CoA (R03991, EC 2.3.1.16). Catalysed by acetyl-CoA acyltransferase 2: MSY001_0303; acetyl-CoA acyltransferase 1: MSY001_2986.
(5) Tetradecanoyl-CoA => trans-Tetradec-2-enoyl-CoA. Tetradecanoyl-CoA + FAD <=> trans-Tetradec-2-enoyl-CoA + FADH2 (R03990, EC 1.3.3.6, 1.3.8.7). Catalysed by acyl-CoA oxidase: MSY001_3480; acyl-CoA dehydrogenase: MSY001_2837.
(6) trans-Tetradec-2-enoyl-CoA <=> (S)-3-Hydroxytetradecanoyl-CoA. (S)-3-Hydroxytetradecanoyl-CoA <=> trans-Tetradec-2-enoyl-CoA + H2O (R04740, EC 4.2.1.17). Catalysed by enoyl-CoA hydratase: MSY001_1415.
(7) (S)-3-Hydroxytetradecanoyl-CoA <=> 3-Oxotetradecanoyl-CoA. (S)-3-Hydroxytetradecanoyl-CoA + NAD+ <=> 3-Oxotetradecanoyl-CoA + NADH (R04739, EC 1.1.1.35). Catalysed by 3-hydroxyacyl-CoA dehydrogenase: MSY001_0418.
(8) 3-Oxotetradecanoyl-CoA <=> Lauroyl-CoA + Acetyl-CoA. Lauroyl-CoA + Acetyl-CoA <=> CoA + 3-Oxotetradecanoyl-CoA (R03858, EC 2.3.1.16). Catalysed by acetyl-CoA acyltransferase 2: MSY001_0303; acetyl-CoA acyltransferase 1: MSY001_2986.
(9) Lauroyl-CoA => 2-trans-Dodecenoyl-CoA. Lauroyl-CoA + FAD <=> 2-trans-Dodecenoyl-CoA + FADH2 (R03857, EC 1.3.3.6, 1.3.8.7). Catalysed by acyl-CoA oxidase: MSY001_3480; acyl-CoA dehydrogenase: MSY001_2837.
(10) 2-trans-Dodecenoyl-CoA <=> (S)-3-Hydroxydodecanoyl-CoA. (S)-3-Hydroxydodecanoyl-CoA <=> 2-trans-Dodecenoyl-CoA + H2O (R04170, EC 4.2.1.17). Catalysed by enoyl-CoA hydratase: MSY001_1415.
(11) (S)-3-Hydroxydodecanoyl-CoA <=> 3-Oxododecanoyl-CoA. (S)-3-Hydroxydodecanoyl-CoA + NAD+ <=> 3-Oxododecanoyl-CoA + NADH + H+ (R04741, EC 1.1.1.35). Catalysed by 3-hydroxyacyl-CoA dehydrogenase: MSY001_0418.
(12) 3-Oxododecanoyl-CoA <=> Decanoyl-CoA + Acetyl-CoA. Decanoyl-CoA + Acetyl-CoA <=> CoA + 3-Oxododecanoyl-CoA (R04742, EC 2.3.1.16). Catalysed by acetyl-CoA acyltransferase 2: MSY001_0303; acetyl-CoA acyltransferase 1: MSY001_2986.
(13) Decanoyl-CoA => trans-Dec-2-enoyl-CoA. Decanoyl-CoA + FAD <=> trans-Dec-2-enoyl-CoA + FADH2 (R04754, EC 1.3.3.6, 1.3.8.7). Catalysed by acyl-CoA oxidase: MSY001_3480; acyl-CoA dehydrogenase: MSY001_2837.
(14) trans-Dec-2-enoyl-CoA <=> (S)-Hydroxydecanoyl-CoA. (S)-Hydroxydecanoyl-CoA <=> trans-Dec-2-enoyl-CoA + H2O (R04744, EC 4.2.1.17). Catalysed by enoyl-CoA hydratase: MSY001_1415.
(15) (S)-Hydroxydecanoyl-CoA <=> 3-Oxodecanoyl-CoA. (S)-Hydroxydecanoyl-CoA + NAD+ <=> 3-Oxodecanoyl-CoA + NADH + H+ (R04743, EC 1.1.1.35). Catalysed by 3-hydroxyacyl-CoA dehydrogenase: MSY001_0418.
(16) 3-Oxodecanoyl-CoA <=> Octanoyl-CoA + Acetyl-CoA. Octanoyl-CoA + Acetyl-CoA <=> CoA + 3-Oxodecanoyl-CoA (R03778, EC 2.3.1.16). Catalysed by acetyl-CoA acyltransferase 2: MSY001_0303; acetyl-CoA acyltransferase 1: MSY001_2986.
(17) Octanoyl-CoA => trans-Oct-2-enoyl-CoA. Octanoyl-CoA + FAD <=> trans-Oct-2-enoyl-CoA + FADH2 (R03777, EC 1.3.3.6, 1.3.8.7). Catalysed by acyl-CoA oxidase: MSY001_3480; acyl-CoA dehydrogenase: MSY001_2837.
(18) trans-Oct-2-enoyl-CoA <=> (S)-3-Hydroxyoctanoyl-CoA. (S)-3-Hydroxyoctanoyl-CoA <=> trans-Oct-2-enoyl-CoA + H2O (R04746, EC 4.2.1.17). Catalysed by enoyl-CoA hydratase: MSY001_1415.
(19) (S)-3-Hydroxyoctanoyl-CoA <=> 3-Oxooctanoyl-CoA. (S)-3-Hydroxyoctanoyl-CoA + NAD+ <=> 3-Oxooctanoyl-CoA + NADH + H+ (R04745, EC 1.1.1.35). Catalysed by 3-hydroxyacyl-CoA dehydrogenase: MSY001_0418.
(20) 3-Oxooctanoyl-CoA <=> Hexanoyl-CoA + Acetyl-CoA. Hexanoyl-CoA + Acetyl-CoA <=> CoA + 3-Oxooctanoyl-CoA (R04747, EC 2.3.1.16). Catalysed by acetyl-CoA acyltransferase 2: MSY001_0303; acetyl-CoA acyltransferase 1: MSY001_2986.
(21) Hexanoyl-CoA => trans-Hex-2-enoyl-CoA. Hexanoyl-CoA + FAD <=> trans-Hex-2-enoyl-CoA + FADH2 (R04751, EC 1.3.3.6, 1.3.8.5, 1.3.8.7). Catalysed by acyl-CoA oxidase: MSY001_3480; acyl-CoA dehydrogenase: MSY001_2837; short-chain 2-methylacyl-CoA dehydrogenase: MSY001_2328.
(22) trans-Hex-2-enoyl-CoA <=> (S)-Hydroxyhexanoyl-CoA. (S)-Hydroxyhexanoyl-CoA <=> trans-Hex-2-enoyl-CoA + H2O (R04749, EC 4.2.1.17). Catalysed by enoyl-CoA hydratase: MSY001_1415.
(23) (S)-Hydroxyhexanoyl-CoA <=> 3-Oxohexanoyl-CoA. (S)-Hydroxyhexanoyl-CoA + NAD+ <=> 3-Oxohexanoyl-CoA + NADH + H+ (R04748, EC 1.1.1.35). Catalysed by 3-hydroxyacyl-CoA dehydrogenase: MSY001_0418.
(24) 3-Oxohexanoyl-CoA <=> Butanoyl-CoA + Acetyl-CoA. Acetyl-CoA + Butanoyl-CoA <=> CoA + 3-Oxohexanoyl-CoA (R01177, EC 2.3.1.16, 2.3.1.9). Catalysed by acetyl-CoA C-acetyltransferase: MSY001_3446; acetyl-CoA acyltransferase 2: MSY001_0303; acetyl-CoA acyltransferase 1: MSY001_2986.
(25) Butanoyl-CoA => Crotonoyl-CoA. Butanoyl-CoA + FAD <=> FADH2 + Crotonoyl-CoA (R01175, EC 1.3.3.6, 1.3.8.7). Catalysed by acyl-CoA oxidase: MSY001_3480; acyl-CoA dehydrogenase: MSY001_2837; short-chain 2-methylacyl-CoA dehydrogenase: MSY001_2328.
(26) Crotonoyl-CoA <=> (S)-3-Hydroxybutanoyl-CoA. (S)-3-Hydroxybutanoyl-CoA <=> Crotonoyl-CoA + H2O (R03026, EC 4.2.1.17). Catalysed by enoyl-CoA hydratase: MSY001_1415.
(27) (S)-3-Hydroxybutanoyl-CoA <=> Acetoacetyl-CoA. (S)-3-Hydroxybutanoyl-CoA + NAD+ <=> Acetoacetyl-CoA + NADH + H+ (R01975, EC 1.1.1.35). Catalysed by 3-hydroxyacyl-CoA dehydrogenase: MSY001_0418.
(28) Acetoacetyl-CoA <=> Acetyl-CoA. 2 Acetyl-CoA <=> CoA + Acetoacetyl-CoA (R00238, EC 2.3.1.16, 2.3.1.9). Catalysed by acetyl-CoA C-acetyltransferase: MSY001_3446; acetyl-CoA acyltransferase 2: MSY001_0303; acetyl-CoA acyltransferase 1: MSY001_2986.

Further reactions
* Hexadecanoic acid <=> Palmitoyl-CoA. ATP + Hexadecanoic acid + CoA <=> AMP + Palmitoyl-CoA + Diphosphate (R01280, EC 6.2.1.3). Catalysed by long-chain-fatty-acid---CoA ligase: MSY001_0514, MSY001_1358.
* Primary alcohol <=> Aldehyde. Primary alcohol + NAD+ <=> Aldehyde + NADH + H+ (R00623, EC 1.1.1.1). Catalysed by S-(hydroxymethyl)glutathione dehydrogenase / alcohol dehydrogenase: MSY001_1298.
* Aldehyde <=> Fatty acid. Aldehyde + NAD+ + H2O <=> Fatty acid + NADH + H+ (R00631, EC 1.2.1.3). Catalysed by aldehyde dehydrogenase (NAD+): MSY001_1262.

The pathway described above: Fatty acid degradation - Malassezia sympodialis
KEGG pathway msym00071
Class: Metabolism > Lipid metabolism

Modules complete in this genome
* beta-Oxidation, acyl-CoA synthesis (M00086)
* beta-Oxidation (M00087)
